Organism: Sorghum bicolor
Source: MapMan bin assignment (PLAZA 5.0)

Genes assigned to this bin (2):
- LOC8081343 (myb-related protein 308)
- LOC8083361 (transcription factor MYB2)

MapMan bin: Cell cycle organisation > germline development > male germ cell division > transcription factor (DUO1)
Identifier: 13.7.1.1
Parent bin: Cell cycle organisation > germline development > male germ cell division
